Organism: Homo sapiens

Predicted complexes listed under this subunit:
MDM2, PHOSPHO1, [this subunit] [hu.MAP]
CHTF8, PHOSPHO1, [this subunit], DSCC1 [hu.MAP]
PHOSPHO1, [this subunit] [hu.MAP, hu.MAP2, hu.MAP3]
CHTF8, PHOSPHO1, [this subunit], RNPEPL1, DKK4 [hu.MAP3]
MBD4, PTPN13, PMVK, QSER1, N4BP2, DYNC2H1, [this subunit], CCT8L2, KCTD14, PAPOLG [hu.MAP3]

Subunit: CHTF18